A KEGG organism pathway
Organism: Colossoma macropomum (tambaqui) (Eukaryotes > Animals > Fishes > Characiformes)
Derived from the reference map by orthology, which does not show that the pathway is active here.

Reaction sequence 1:
(1) Palmitoyl-CoA => trans-Hexadec-2-enoyl-CoA. Palmitoyl-CoA + FAD <=> trans-Hexadec-2-enoyl-CoA + FADH2 (R01279, EC 1.3.3.6, 1.3.8.7, 1.3.8.8, 1.3.8.9). Catalysed by acyl-CoA oxidase: acox1 (118807945), acox3 (118825640); acyl-CoA dehydrogenase: acadm (118804766); long-chain-acyl-CoA dehydrogenase: acadl (118803981); very long chain acyl-CoA dehydrogenase: acadvl (118826677).
(2) trans-Hexadec-2-enoyl-CoA <=> (S)-3-Hydroxyhexadecanoyl-CoA. (S)-3-Hydroxyhexadecanoyl-CoA <=> trans-Hexadec-2-enoyl-CoA + H2O (R04738, EC 4.2.1.17). Catalysed by enoyl-CoA hydratase: echs1 (118810700); enoyl-CoA hydratase / 3-hydroxyacyl-CoA dehydrogenase / 3,2-trans-enoyl-CoA isomerase: ehhadh (118811897); enoyl-CoA hydratase / long-chain 3-hydroxyacyl-CoA dehydrogenase: hadhaa (118815199), hadhab (118824197).
(3) (S)-3-Hydroxyhexadecanoyl-CoA <=> 3-Oxopalmitoyl-CoA. (S)-3-Hydroxyhexadecanoyl-CoA + NAD+ <=> 3-Oxopalmitoyl-CoA + NADH + H+ (R04737, EC 1.1.1.211, 1.1.1.35). Catalysed by 3-hydroxyacyl-CoA dehydrogenase: hadh (118810858); enoyl-CoA hydratase / 3-hydroxyacyl-CoA dehydrogenase / 3,2-trans-enoyl-CoA isomerase: ehhadh; enoyl-CoA hydratase / long-chain 3-hydroxyacyl-CoA dehydrogenase: hadhaa, hadhab.
(4) 3-Oxopalmitoyl-CoA <=> Tetradecanoyl-CoA + Acetyl-CoA. Tetradecanoyl-CoA + Acetyl-CoA <=> CoA + 3-Oxopalmitoyl-CoA (R03991, EC 2.3.1.16). Catalysed by acetyl-CoA acyltransferase 2: acaa2 (118813505); acetyl-CoA acyltransferase: hadhb (118815191); acetyl-CoA acyltransferase 1: acaa1 (118798607).
(5) Tetradecanoyl-CoA => trans-Tetradec-2-enoyl-CoA. Tetradecanoyl-CoA + FAD <=> trans-Tetradec-2-enoyl-CoA + FADH2 (R03990, EC 1.3.3.6, 1.3.8.7, 1.3.8.8, 1.3.8.9). Catalysed by acyl-CoA oxidase: acox1, acox3; acyl-CoA dehydrogenase: acadm; long-chain-acyl-CoA dehydrogenase: acadl; very long chain acyl-CoA dehydrogenase: acadvl.
(6) trans-Tetradec-2-enoyl-CoA <=> (S)-3-Hydroxytetradecanoyl-CoA. (S)-3-Hydroxytetradecanoyl-CoA <=> trans-Tetradec-2-enoyl-CoA + H2O (R04740, EC 4.2.1.17). Catalysed by enoyl-CoA hydratase: echs1; enoyl-CoA hydratase / 3-hydroxyacyl-CoA dehydrogenase / 3,2-trans-enoyl-CoA isomerase: ehhadh; enoyl-CoA hydratase / long-chain 3-hydroxyacyl-CoA dehydrogenase: hadhaa, hadhab.
(7) (S)-3-Hydroxytetradecanoyl-CoA <=> 3-Oxotetradecanoyl-CoA. (S)-3-Hydroxytetradecanoyl-CoA + NAD+ <=> 3-Oxotetradecanoyl-CoA + NADH (R04739, EC 1.1.1.211, 1.1.1.35). Catalysed by 3-hydroxyacyl-CoA dehydrogenase: hadh; enoyl-CoA hydratase / 3-hydroxyacyl-CoA dehydrogenase / 3,2-trans-enoyl-CoA isomerase: ehhadh; enoyl-CoA hydratase / long-chain 3-hydroxyacyl-CoA dehydrogenase: hadhaa, hadhab.
(8) 3-Oxotetradecanoyl-CoA <=> Lauroyl-CoA + Acetyl-CoA. Lauroyl-CoA + Acetyl-CoA <=> CoA + 3-Oxotetradecanoyl-CoA (R03858, EC 2.3.1.16). Catalysed by acetyl-CoA acyltransferase 2: acaa2; acetyl-CoA acyltransferase: hadhb; acetyl-CoA acyltransferase 1: acaa1.
(9) Lauroyl-CoA => 2-trans-Dodecenoyl-CoA. Lauroyl-CoA + FAD <=> 2-trans-Dodecenoyl-CoA + FADH2 (R03857, EC 1.3.3.6, 1.3.8.7, 1.3.8.8). Catalysed by acyl-CoA oxidase: acox1, acox3; acyl-CoA dehydrogenase: acadm; long-chain-acyl-CoA dehydrogenase: acadl.
(10) 2-trans-Dodecenoyl-CoA <=> (S)-3-Hydroxydodecanoyl-CoA. (S)-3-Hydroxydodecanoyl-CoA <=> 2-trans-Dodecenoyl-CoA + H2O (R04170, EC 4.2.1.17). Catalysed by enoyl-CoA hydratase: echs1; enoyl-CoA hydratase / 3-hydroxyacyl-CoA dehydrogenase / 3,2-trans-enoyl-CoA isomerase: ehhadh; enoyl-CoA hydratase / long-chain 3-hydroxyacyl-CoA dehydrogenase: hadhaa, hadhab.
(11) (S)-3-Hydroxydodecanoyl-CoA <=> 3-Oxododecanoyl-CoA. (S)-3-Hydroxydodecanoyl-CoA + NAD+ <=> 3-Oxododecanoyl-CoA + NADH + H+ (R04741, EC 1.1.1.211, 1.1.1.35). Catalysed by 3-hydroxyacyl-CoA dehydrogenase: hadh; enoyl-CoA hydratase / 3-hydroxyacyl-CoA dehydrogenase / 3,2-trans-enoyl-CoA isomerase: ehhadh; enoyl-CoA hydratase / long-chain 3-hydroxyacyl-CoA dehydrogenase: hadhaa, hadhab.
(12) 3-Oxododecanoyl-CoA <=> Decanoyl-CoA + Acetyl-CoA. Decanoyl-CoA + Acetyl-CoA <=> CoA + 3-Oxododecanoyl-CoA (R04742, EC 2.3.1.16). Catalysed by acetyl-CoA acyltransferase 2: acaa2; acetyl-CoA acyltransferase: hadhb; acetyl-CoA acyltransferase 1: acaa1.
(13) Decanoyl-CoA => trans-Dec-2-enoyl-CoA. Decanoyl-CoA + FAD <=> trans-Dec-2-enoyl-CoA + FADH2 (R04754, EC 1.3.3.6, 1.3.8.7, 1.3.8.8). Catalysed by acyl-CoA oxidase: acox1, acox3; acyl-CoA dehydrogenase: acadm; long-chain-acyl-CoA dehydrogenase: acadl.
(14) trans-Dec-2-enoyl-CoA <=> (S)-Hydroxydecanoyl-CoA. (S)-Hydroxydecanoyl-CoA <=> trans-Dec-2-enoyl-CoA + H2O (R04744, EC 4.2.1.17). Catalysed by enoyl-CoA hydratase: echs1; enoyl-CoA hydratase / 3-hydroxyacyl-CoA dehydrogenase / 3,2-trans-enoyl-CoA isomerase: ehhadh; enoyl-CoA hydratase / long-chain 3-hydroxyacyl-CoA dehydrogenase: hadhaa, hadhab.
(15) (S)-Hydroxydecanoyl-CoA <=> 3-Oxodecanoyl-CoA. (S)-Hydroxydecanoyl-CoA + NAD+ <=> 3-Oxodecanoyl-CoA + NADH + H+ (R04743, EC 1.1.1.211, 1.1.1.35). Catalysed by 3-hydroxyacyl-CoA dehydrogenase: hadh; enoyl-CoA hydratase / 3-hydroxyacyl-CoA dehydrogenase / 3,2-trans-enoyl-CoA isomerase: ehhadh; enoyl-CoA hydratase / long-chain 3-hydroxyacyl-CoA dehydrogenase: hadhaa, hadhab.
(16) 3-Oxodecanoyl-CoA <=> Octanoyl-CoA + Acetyl-CoA. Octanoyl-CoA + Acetyl-CoA <=> CoA + 3-Oxodecanoyl-CoA (R03778, EC 2.3.1.16). Catalysed by acetyl-CoA acyltransferase 2: acaa2; acetyl-CoA acyltransferase: hadhb; acetyl-CoA acyltransferase 1: acaa1.
(17) Octanoyl-CoA => trans-Oct-2-enoyl-CoA. Octanoyl-CoA + FAD <=> trans-Oct-2-enoyl-CoA + FADH2 (R03777, EC 1.3.3.6, 1.3.8.7, 1.3.8.8). Catalysed by acyl-CoA oxidase: acox1, acox3; acyl-CoA dehydrogenase: acadm; long-chain-acyl-CoA dehydrogenase: acadl.
(18) trans-Oct-2-enoyl-CoA <=> (S)-3-Hydroxyoctanoyl-CoA. (S)-3-Hydroxyoctanoyl-CoA <=> trans-Oct-2-enoyl-CoA + H2O (R04746, EC 4.2.1.17). Catalysed by enoyl-CoA hydratase: echs1; enoyl-CoA hydratase / 3-hydroxyacyl-CoA dehydrogenase / 3,2-trans-enoyl-CoA isomerase: ehhadh; enoyl-CoA hydratase / long-chain 3-hydroxyacyl-CoA dehydrogenase: hadhaa, hadhab.
(19) (S)-3-Hydroxyoctanoyl-CoA <=> 3-Oxooctanoyl-CoA. (S)-3-Hydroxyoctanoyl-CoA + NAD+ <=> 3-Oxooctanoyl-CoA + NADH + H+ (R04745, EC 1.1.1.211, 1.1.1.35). Catalysed by 3-hydroxyacyl-CoA dehydrogenase: hadh; enoyl-CoA hydratase / 3-hydroxyacyl-CoA dehydrogenase / 3,2-trans-enoyl-CoA isomerase: ehhadh; enoyl-CoA hydratase / long-chain 3-hydroxyacyl-CoA dehydrogenase: hadhaa, hadhab.
(20) 3-Oxooctanoyl-CoA <=> Hexanoyl-CoA + Acetyl-CoA. Hexanoyl-CoA + Acetyl-CoA <=> CoA + 3-Oxooctanoyl-CoA (R04747, EC 2.3.1.16). Catalysed by acetyl-CoA acyltransferase 2: acaa2; acetyl-CoA acyltransferase: hadhb; acetyl-CoA acyltransferase 1: acaa1.
(21) Hexanoyl-CoA => trans-Hex-2-enoyl-CoA. Hexanoyl-CoA + FAD <=> trans-Hex-2-enoyl-CoA + FADH2 (R04751, EC 1.3.3.6, 1.3.8.1, 1.3.8.5, 1.3.8.7, 1.3.8.8). Catalysed by acyl-CoA oxidase: acox1, acox3; butyryl-CoA dehydrogenase: acads (118824513); acyl-CoA dehydrogenase: acadm; long-chain-acyl-CoA dehydrogenase: acadl; short-chain 2-methylacyl-CoA dehydrogenase: 118808980, 118809021.
(22) trans-Hex-2-enoyl-CoA <=> (S)-Hydroxyhexanoyl-CoA. (S)-Hydroxyhexanoyl-CoA <=> trans-Hex-2-enoyl-CoA + H2O (R04749, EC 4.2.1.17). Catalysed by enoyl-CoA hydratase: echs1; enoyl-CoA hydratase / 3-hydroxyacyl-CoA dehydrogenase / 3,2-trans-enoyl-CoA isomerase: ehhadh; enoyl-CoA hydratase / long-chain 3-hydroxyacyl-CoA dehydrogenase: hadhaa, hadhab.
(23) (S)-Hydroxyhexanoyl-CoA <=> 3-Oxohexanoyl-CoA. (S)-Hydroxyhexanoyl-CoA + NAD+ <=> 3-Oxohexanoyl-CoA + NADH + H+ (R04748, EC 1.1.1.211, 1.1.1.35). Catalysed by 3-hydroxyacyl-CoA dehydrogenase: hadh; enoyl-CoA hydratase / 3-hydroxyacyl-CoA dehydrogenase / 3,2-trans-enoyl-CoA isomerase: ehhadh; enoyl-CoA hydratase / long-chain 3-hydroxyacyl-CoA dehydrogenase: hadhaa, hadhab.
(24) 3-Oxohexanoyl-CoA <=> Butanoyl-CoA + Acetyl-CoA. Acetyl-CoA + Butanoyl-CoA <=> CoA + 3-Oxohexanoyl-CoA (R01177, EC 2.3.1.16, 2.3.1.9). Catalysed by acetyl-CoA C-acetyltransferase: acat2 (118815613), acat1 (118824562); acetyl-CoA acyltransferase 2: acaa2; acetyl-CoA acyltransferase: hadhb; acetyl-CoA acyltransferase 1: acaa1.
(25) Butanoyl-CoA => Crotonoyl-CoA. Butanoyl-CoA + FAD <=> FADH2 + Crotonoyl-CoA (R01175, EC 1.3.3.6, 1.3.8.1, 1.3.8.7). Catalysed by acyl-CoA oxidase: acox1, acox3; butyryl-CoA dehydrogenase: acads; acyl-CoA dehydrogenase: acadm; short-chain 2-methylacyl-CoA dehydrogenase: 118808980, 118809021.
(26) Crotonoyl-CoA <=> (S)-3-Hydroxybutanoyl-CoA. (S)-3-Hydroxybutanoyl-CoA <=> Crotonoyl-CoA + H2O (R03026, EC 4.2.1.17). Catalysed by enoyl-CoA hydratase: echs1; enoyl-CoA hydratase / 3-hydroxyacyl-CoA dehydrogenase / 3,2-trans-enoyl-CoA isomerase: ehhadh; enoyl-CoA hydratase / long-chain 3-hydroxyacyl-CoA dehydrogenase: hadhaa, hadhab.
(27) (S)-3-Hydroxybutanoyl-CoA <=> Acetoacetyl-CoA. (S)-3-Hydroxybutanoyl-CoA + NAD+ <=> Acetoacetyl-CoA + NADH + H+ (R01975, EC 1.1.1.35). Catalysed by 3-hydroxyacyl-CoA dehydrogenase: hadh; enoyl-CoA hydratase / 3-hydroxyacyl-CoA dehydrogenase / 3,2-trans-enoyl-CoA isomerase: ehhadh.
(28) Acetoacetyl-CoA <=> Acetyl-CoA. 2 Acetyl-CoA <=> CoA + Acetoacetyl-CoA (R00238, EC 2.3.1.16, 2.3.1.9). Catalysed by acetyl-CoA C-acetyltransferase: acat2, acat1; acetyl-CoA acyltransferase 2: acaa2; acetyl-CoA acyltransferase: hadhb; acetyl-CoA acyltransferase 1: acaa1.

Further reactions:
Hexadecanoic acid <=> Palmitoyl-CoA. ATP + Hexadecanoic acid + CoA <=> AMP + Palmitoyl-CoA + Diphosphate (R01280, EC 6.2.1.3). Catalysed by long-chain-fatty-acid---CoA ligase: acsl3b (118797025), acsl3a (118798810), acsl4a (118806890), acsl5 (118809396), acsl1b (118811408), acsl2 (118813281), acsl4b (118814445), acsl1a (118817056), acsl6 (118820716); long-chain-fatty-acid---CoA ligase: acsbg1 (118811676), acsbg2 (118813920), 118827344.
L-Palmitoylcarnitine => Palmitoyl-CoA. Palmitoyl-CoA + L-Carnitine <=> CoA + L-Palmitoylcarnitine (R01923, EC 2.3.1.21). Catalysed by carnitine O-palmitoyltransferase 1, liver isoform: cpt1cb (118800502), cpt1ab (118811541), cpt1aa (118817531), cpt1b (118817818), 118822381; carnitine O-palmitoyltransferase 2: cpt2 (118813738).
Glutaryl-CoA => Crotonoyl-CoA. Glutaryl-CoA + FAD <=> FADH2 + Crotonoyl-CoA + CO2 (R02487, EC 1.3.8.6). Catalysed by glutaryl-CoA dehydrogenase: gcdhb (118821137).
cis,cis-3,6-Dodecadienoyl-CoA <=> trans,cis-Lauro-2,6-dienoyl-CoA (R04756, EC 5.3.3.8). Catalysed by enoyl-CoA hydratase / 3-hydroxyacyl-CoA dehydrogenase / 3,2-trans-enoyl-CoA isomerase: ehhadh; Delta3-Delta2-enoyl-CoA isomerase: eci1 (118820930); Delta3-Delta2-enoyl-CoA isomerase: eci2 (118816032).
Primary alcohol <=> Aldehyde. Primary alcohol + NAD+ <=> Aldehyde + NADH + H+ (R00623, EC 1.1.1.1). Catalysed by S-(hydroxymethyl)glutathione dehydrogenase / alcohol dehydrogenase: adh5 (118807277), 118807289, 118807291, 118810276.
Aldehyde <=> Fatty acid. Aldehyde + NAD+ + H2O <=> Fatty acid + NADH + H+ (R00631, EC 1.2.1.3). Catalysed by aldehyde dehydrogenase (NAD+): aldh3a1 (118800928), aldh3a2a (118800943), aldh3a2b (118819672), aldh16a1 (118821123), 118826850; aldehyde dehydrogenase family 9 member A1: aldh9a1a.1 (118813734), aldh9a1b (118826290); aldehyde dehydrogenase family 7 member A1: aldh7a1 (118824520).
Fatty acid => omega-Hydroxy fatty acid. Fatty acid + Oxygen + [Reduced NADPH---hemoprotein reductase] <=> omega-Hydroxy fatty acid + [Oxidized NADPH---hemoprotein reductase] + H2O (R01348, EC 1.14.14.80). Catalysed by long-chain fatty acid omega-monooxygenase: cyp2u1 (118810859).

Compounds on the reference map, across all species:
CoA; Acetyl-CoA; Aldehyde; Butanoyl-CoA; Palmitoyl-CoA; Fatty acid; Primary alcohol; Acyl-carrier protein; Hexadecanoic acid; Acetoacetyl-CoA; Reduced rubredoxin; Oxidized rubredoxin; Glutarate; Hexadecanal; Glutaryl-CoA; Long-chain fatty acid; 1-Hexadecanol; Crotonoyl-CoA; (S)-3-Hydroxybutanoyl-CoA; Alkane; Lauroyl-CoA; Octanoyl-CoA; Tetradecanoyl-CoA; L-Palmitoylcarnitine; 2-trans-Dodecenoyl-CoA; omega-Hydroxy fatty acid; (R)-3-Hydroxybutanoyl-CoA; alpha-Hydroxy fatty acid; (S)-3-Hydroxyhexadecanoyl-CoA; 3-Oxopalmitoyl-CoA; (S)-3-Hydroxytetradecanoyl-CoA; 3-Oxotetradecanoyl-CoA; (S)-3-Hydroxydodecanoyl-CoA; 3-Oxododecanoyl-CoA; (S)-Hydroxydecanoyl-CoA; 3-Oxodecanoyl-CoA; (S)-3-Hydroxyoctanoyl-CoA; 3-Oxooctanoyl-CoA; (S)-Hydroxyhexanoyl-CoA; 3-Oxohexanoyl-CoA; Hexanoyl-CoA; trans-Hex-2-enoyl-CoA; trans-Hexadec-2-enoyl-CoA; trans-Tetradec-2-enoyl-CoA; Decanoyl-CoA; trans-Dec-2-enoyl-CoA; trans-Oct-2-enoyl-CoA; trans,cis-Lauro-2,6-dienoyl-CoA; cis,cis-3,6-Dodecadienoyl-CoA; Long-chain acyl-[acyl-carrier protein]

Name of this pathway: Fatty acid degradation - Colossoma macropomum (tambaqui)
KEGG pathway cmao00071
Class: Metabolism > Lipid metabolism

Modules complete in this genome:
beta-Oxidation, acyl-CoA synthesis (M00086)
beta-Oxidation (M00087)

Related pathways:
Citrate cycle (TCA cycle); Fatty acid biosynthesis; Fatty acid elongation; Glycerolipid metabolism; Glyoxylate and dicarboxylate metabolism; Butanoate metabolism
